A KEGG organism pathway
Organism: Panthera pardus (leopard) (Eukaryotes > Animals > Mammals > Carnivora)
Genes are placed on KEGG's reference pathway by orthology. The organism may not use every step.

Reactions
  L-Cysteine => 3-Sulfino-L-alanine. L-Cysteine + Oxygen <=> 3-Sulfino-L-alanine (R00893, EC 1.13.11.20). Catalysed by cysteine dioxygenase: CDO1 (109278920).
  L-Cysteate => Taurine. L-Cysteate <=> Taurine + CO2 (R01682, EC 4.1.1.15, 4.1.1.29). Catalysed by glutamate decarboxylase: GAD2 (109256883), GAD1 (109272837), 109275589; sulfinoalanine decarboxylase / aspartate 1-decarboxylase: CSAD (109249187), GADL1 (109251364).
  Taurine => 5-L-Glutamyl-taurine. (5-L-Glutamyl)-peptide + Taurine <=> Peptide + 5-L-Glutamyl-taurine (R01687, EC 2.3.2.2). Catalysed by gamma-glutamyltranspeptidase / glutathione hydrolase: GGT6 (109246053), GGT7 (109272529); gamma-glutamyltranspeptidase / glutathione hydrolase / leukotriene-C4 hydrolase: GGT5 (109277447), GGT1 (109277448).
  Taurine => Taurocholate. Choloyl-CoA + Taurine <=> CoA + Taurocholate (R03720, EC 2.3.1.65). Catalysed by bile acid-CoA:amino acid N-acyltransferase: 109270057, 109270058.
  3-Sulfino-L-alanine => Hypotaurine. 3-Sulfino-L-alanine <=> Hypotaurine + CO2 (R02466, EC 4.1.1.15, 4.1.1.29). Catalysed by glutamate decarboxylase: GAD2, GAD1, 109275589; sulfinoalanine decarboxylase / aspartate 1-decarboxylase: CSAD, GADL1.
  Hypotaurine => Taurine. Hypotaurine + NADPH + H+ + Oxygen <=> Taurine + NADP+ + H2O (R12959, EC 1.8.1.-). Catalysed by dimethylaniline monooxygenase (N-oxide forming) / hypotaurine monooxygenase: FMO3 (109252277), 109252287, FMO2 (109252299), FMO1 (109252311), FMO4 (109252323), FMO5 (109259141).
  Cysteamine => Hypotaurine. Cysteamine + Oxygen <=> Hypotaurine (R02467, EC 1.13.11.19). Catalysed by cysteamine dioxygenase: ADO (109264307).

Compounds on the reference map, across all species
Pyruvate; Acetyl-CoA; L-Glutamate; 2-Oxoglutarate; Acetate; L-Alanine; Acetaldehyde; Sulfite; L-Cysteine; Acetyl phosphate; Taurine; L-Cysteate; Hypotaurine; Sulfoacetaldehyde; 3-Sulfino-L-alanine; Cysteamine; Taurocyamine; N-Phosphotaurocyamine; Taurocholate; 2-Hydroxyethanesulfonate; 5-L-Glutamyl-taurine; Aminoacetaldehyde; Sulfoacetate; Sulfoacetyl-CoA

Name of this pathway: Taurine and hypotaurine metabolism - Panthera pardus (leopard)
KEGG pathway ppad00430
Class: Metabolism > Metabolism of other amino acids

Related pathways
  Cysteine and methionine metabolism; Glutathione metabolism; Pyruvate metabolism; Sulfur metabolism
